Organism: Zooshikella ganghwensis. Proteins placed by automatic annotation (unreviewed entries).

Member: D-glycero-beta-D-manno-heptose-7-phosphate kinase (EC 2.7.1.167); D-glycero-beta-D-manno-heptose 1-phosphate adenylyltransferase (EC 2.7.7.70). Genes: hldE (B9G39_02910, A0A4P9VH39)
  D-glycero-beta-D-manno-heptose 7-phosphate + ATP = D-glycero-beta-D-manno-heptose 1,7-bisphosphate + ADP + H(+) [RHEA:27473]
  D-glycero-beta-D-manno-heptose 1-phosphate + ATP + H(+) = ADP-D-glycero-beta-D-manno-heptose + diphosphate [RHEA:27465]
Member: lipid IVA 3-deoxy-D-manno-octulosonic acid transferase (EC 2.4.99.12). Genes: B9G39_02930 (A0A4V1IN48)
  lipid IVA (E. coli) + CMP-3-deoxy-beta-D-manno-octulosonate = alpha-Kdo-(2->6)-lipid IVA (E. coli) + CMP + H(+) [RHEA:28066]
Other members. Genes: B9G39_02820 (A0A4P9VJX9)

Pathway: LPS core biosynthesis (bacterial outer membrane biogenesis) in Zooshikella ganghwensis.
